Target: CCDC154
Organism: Homo sapiens
Evidence: text mining, prediction, high-throughput screens or automatic expansion of pathway diagrams; not curated as such by hand
Identifier: A6NI56
Protein name: Coiled-coil domain-containing protein 154

Text-mined or predicted regulation:
1. Transcription factors without a cited paper, each regulates transcription of CCDC154: CTCF, FOXA1, TFAP2C [PAZAR, DoRothEA confidence D]; HNF4A [HOCOMOCO, PAZAR, DoRothEA confidence C]

Intercellular roles and location: intracellular